A KEGG organism pathway
Organism: Alteromonas algae (Prokaryotes > Bacteria > other Gammaproteobacteria > Alteromonas)
Derived from the reference map by orthology, which does not show that the pathway is active here.
Only part of this genome's gene assignments is listed here.

[Reaction sequence 1 (genes listed for only part of it)]
1) L-Glutamate => L-Glutamyl-tRNA(Glu). tRNA(Glu) + L-Glutamate + ATP <=> L-Glutamyl-tRNA(Glu) + Diphosphate + AMP (R05578, EC 6.1.1.17). Catalysed by glutamyl-tRNA synthetase: gltX (ACOJRU_06230).
2) L-Glutamyl-tRNA(Glu) => (S)-4-Amino-5-oxopentanoate. L-Glutamyl-tRNA(Glu) + NADPH + H+ <=> (S)-4-Amino-5-oxopentanoate + tRNA(Glu) + NADP+ (R04109, EC 1.2.1.70). Catalysed by glutamyl-tRNA reductase: hemA (ACOJRU_06800).
3) (S)-4-Amino-5-oxopentanoate => 5-Aminolevulinate. Reaction R02272.
4) 5-Aminolevulinate => Porphobilinogen. 2 5-Aminolevulinate <=> Porphobilinogen + 2 H2O (R00036, EC 4.2.1.24). Catalysed by porphobilinogen synthase: hemB (ACOJRU_02175).
5) Porphobilinogen => Hydroxymethylbilane. 4 Porphobilinogen + H2O <=> Hydroxymethylbilane + 4 Ammonia (R00084, EC 2.5.1.61). Catalysed by hydroxymethylbilane synthase: hemC (ACOJRU_00685).
6) Hydroxymethylbilane => Uroporphyrinogen III. Reaction R03165.
7) Uroporphyrinogen III => Coproporphyrinogen III. Uroporphyrinogen III <=> Coproporphyrinogen III + 4 CO2 (R03197, EC 4.1.1.37). Catalysed by uroporphyrinogen decarboxylase: hemE (ACOJRU_16210).
8) Coproporphyrinogen III => Protoporphyrinogen IX. Coproporphyrinogen III + Oxygen <=> Protoporphyrinogen IX + 2 CO2 + 2 H2O (R03220, EC 1.3.3.3). Catalysed by coproporphyrinogen III oxidase: hemF (ACOJRU_00130). Alternatively: Coproporphyrinogen III + 2 S-Adenosyl-L-methionine <=> Protoporphyrinogen IX + 2 CO2 + 2 L-Methionine + 2 5'-Deoxyadenosine (R06895, EC 1.3.98.3). Catalysed by oxygen-independent coproporphyrinogen III oxidase: hemN (ACOJRU_07720).
9) Protoporphyrinogen IX => Protoporphyrin. Reaction R03222 or R09489 or R12605.
10) Protoporphyrin => Heme. Protoporphyrin + Fe2+ <=> Heme + 2 H+ (R00310, EC 4.98.1.1). Catalysed by protoporphyrin/coproporphyrin ferrochelatase: hemH (ACOJRU_16145).

[Reaction sequence 2 (genes listed for only part of it)]
1) L-Glutamyl-tRNA(Glu) => (S)-4-Amino-5-oxopentanoate. Reaction R04109 (hemA), as in step 2 of reaction sequence 1.
2) (S)-4-Amino-5-oxopentanoate => 5-Aminolevulinate. Reaction R02272.
3) 5-Aminolevulinate => Porphobilinogen. Reaction R00036 (hemB), as in step 4 of reaction sequence 1.
4) Porphobilinogen => Hydroxymethylbilane. Reaction R00084 (hemC), as in step 5 of reaction sequence 1.
5) Hydroxymethylbilane => Uroporphyrinogen III. Reaction R03165.
6) Uroporphyrinogen III => Precorrin 2. 2 S-Adenosyl-L-methionine + Uroporphyrinogen III <=> 2 S-Adenosyl-L-homocysteine + Precorrin 2 (R03194, EC 2.1.1.107). Catalysed by uroporphyrin-III C-methyltransferase / precorrin-2 dehydrogenase / sirohydrochlorin ferrochelatase: cysG (ACOJRU_02790), cobA (ACOJRU_17485).
7) Precorrin 2 => Sirohydrochlorin. Precorrin 2 + NAD+ <=> Sirohydrochlorin + NADH + H+ (R03947, EC 1.3.1.76). Catalysed by uroporphyrin-III C-methyltransferase / precorrin-2 dehydrogenase / sirohydrochlorin ferrochelatase: cysG, cobA.
8) Sirohydrochlorin => Siroheme. Siroheme + 2 H+ <=> Fe2+ + Sirohydrochlorin (R02864, EC 4.99.1.4). Catalysed by uroporphyrin-III C-methyltransferase / precorrin-2 dehydrogenase / sirohydrochlorin ferrochelatase: cysG, cobA.

[Further reactions]
- Coproporphyrin III => Fe-coproporphyrin III. Fe-coproporphyrin III + 2 H+ <=> Coproporphyrin III + Fe2+ (R11329, EC 4.99.1.9). Catalysed by protoporphyrin/coproporphyrin ferrochelatase: hemH.
- Uroporphyrinogen I => Coproporphyrinogen I. Uroporphyrinogen I <=> Coproporphyrinogen I + 4 CO2 (R04972, EC 4.1.1.37). Catalysed by uroporphyrinogen decarboxylase: hemE.
- Fe2+ => Fe3+. Oxygen + 4 Fe2+ + 4 H+ <=> 4 Fe3+ + 2 H2O (R00078, EC 1.16.3.1). Catalysed by bacterioferritin: bfr (ACOJRU_08735), bfr (ACOJRU_08740).
- Heme => Heme O. Heme + H2O + trans,trans-Farnesyl diphosphate <=> Heme O + Diphosphate (R07411, EC 2.5.1.141). Catalysed by heme o synthase: cyoE (ACOJRU_17090).

Name of this pathway: Porphyrin metabolism - Alteromonas algae
KEGG pathway aale00860
Class: Metabolism > Metabolism of cofactors and vitamins

[Modules complete in this genome]
- Heme biosynthesis, plants and bacteria, glutamate => heme (M00121)
